# Photosynthesis > photophosphorylation > chlororespiration > NADH dehydrogenase-like (NDH) complex > membrane subcomplex M > component NdhE

Organism: Brassica rapa
Source: MapMan bin assignment (PLAZA 5.0)

Genes assigned to this bin (3):
- BraA10t43432Z
- BraSC103t45429Z
- BraSC59t46551Z

Identifier: 1.1.8.1.1.5
Parent bin: Photosynthesis > photophosphorylation > chlororespiration > NADH dehydrogenase-like (NDH) complex > membrane subcomplex M
